Organism: Formosa sediminum. Proteins placed by automatic annotation (unreviewed entries).

Sub-pathway: L-tryptophan from chorismate
Step 2 of 5: anthranilate phosphoribosyltransferase (EC 2.4.2.18). Genes: trpD (FNB79_01300, A0A516GMC1)
  N-(5-phospho-beta-D-ribosyl)anthranilate + diphosphate = 5-phospho-alpha-D-ribose 1-diphosphate + anthranilate [RHEA:11768]
Step 4 of 5: indole-3-glycerol-phosphate synthase (EC 4.1.1.48). Genes: trpC (FNB79_01305, A0A516GME1)
  1-(2-carboxyphenylamino)-1-deoxy-D-ribulose 5-phosphate + H(+) = (1S,2R)-1-C-(indol-3-yl)glycerol 3-phosphate + CO2 + H2O [RHEA:23476]
Step 5 of 5: tryptophan synthase (EC 4.2.1.20). Genes: trpA (FNB79_01320, A0A516GMH3)
  (1S,2R)-1-C-(indol-3-yl)glycerol 3-phosphate + L-serine = D-glyceraldehyde 3-phosphate + L-tryptophan + H2O [RHEA:10532]
Step 5 of 5: tryptophan synthase (EC 4.2.1.20); phosphoribosylanthranilate isomerase (EC 5.3.1.24). Genes: trpB (FNB79_01310, A0A516GMC0)
  (1S,2R)-1-C-(indol-3-yl)glycerol 3-phosphate + L-serine = D-glyceraldehyde 3-phosphate + L-tryptophan + H2O [RHEA:10532]
  N-(5-phospho-beta-D-ribosyl)anthranilate = 1-(2-carboxyphenylamino)-1-deoxy-D-ribulose 5-phosphate [RHEA:21540]

Pathway: L-tryptophan biosynthesis (amino-acid biosynthesis) in Formosa sediminum.
